Tubgcp3
Organism: Mus musculus (translated from human by orthology)
Evidence: text mining, prediction, high-throughput screens or automatic expansion of pathway diagrams; not curated as such by hand
Identifier: P58854
Protein name: Gamma-tubulin complex component 3

Text-mined or predicted regulation:
Transcription factors without a cited paper, each regulates transcription of Tubgcp3: Ctcf [ARACNe-GTEx, PAZAR, DoRothEA confidence D]; E2f1 [ENCODE-proximal, PAZAR, DoRothEA confidence D]; E2f4, Ets1, Foxa1, Gata2, Gata3, Hnf4a, Spi1, Stat1, Tfap2c, Tp53 [PAZAR, DoRothEA confidence D]